Protein glycosylation in Cellulomonas biazotea

Class: Protein modification. Proteins placed by automatic annotation (unreviewed entries).

Other members. Genes: CBZ_06090 (A0A402DN52)
